Organism: Phaseolus vulgaris
Source: PlantRegMap
Method: promoter scan with the factor's binding motif, no further support

Genes with the motif in their promoter (417):
Phvul.001G005300, Phvul.001G010200, Phvul.001G014700, Phvul.001G016400, Phvul.001G021700, Phvul.001G025200, Phvul.001G026900, Phvul.001G043000, Phvul.001G043400, Phvul.001G051500, Phvul.001G053300, Phvul.001G056600, Phvul.001G056800, Phvul.001G071100, Phvul.001G075800, Phvul.001G093500, Phvul.001G099500, Phvul.001G107100, Phvul.001G122000, Phvul.001G129500, Phvul.001G138600, Phvul.001G143700, Phvul.001G150200, Phvul.001G151600, Phvul.001G151700,
Phvul.001G157800, Phvul.001G157900, Phvul.001G173500, Phvul.001G174000, Phvul.001G175800, Phvul.001G179200, Phvul.001G199400, Phvul.001G202100, Phvul.001G235700, Phvul.001G251300, Phvul.001G252300, Phvul.001G258700, Phvul.001G260600, Phvul.002G010100, Phvul.002G013800, Phvul.002G016300, Phvul.002G018100, Phvul.002G019300, Phvul.002G027800, Phvul.002G041600, Phvul.002G047300, Phvul.002G064800, Phvul.002G071100, Phvul.002G076800, Phvul.002G079600,
Phvul.002G098700, Phvul.002G100300, Phvul.002G100600, Phvul.002G103800, Phvul.002G104400, Phvul.002G106800, Phvul.002G122100, Phvul.002G122700, Phvul.002G126300, Phvul.002G128000, Phvul.002G132800, Phvul.002G135300, Phvul.002G141000, Phvul.002G143500, Phvul.002G144600, Phvul.002G147600, Phvul.002G148500, Phvul.002G148600, Phvul.002G170300, Phvul.002G174400, Phvul.002G175100, Phvul.002G199900, Phvul.002G200500, Phvul.002G204200, Phvul.002G205400,
Phvul.002G222800, Phvul.002G227200, Phvul.002G231100, Phvul.002G235600, Phvul.002G235700, Phvul.002G237400, Phvul.002G237500, Phvul.002G240300, Phvul.002G241500, Phvul.002G245100, Phvul.002G247200, Phvul.002G250100, Phvul.002G259500, Phvul.002G286000, Phvul.002G292900, Phvul.002G295800, Phvul.002G326100, Phvul.002G331900, Phvul.003G018300, Phvul.003G024900, Phvul.003G025600, Phvul.003G026900, Phvul.003G030300, Phvul.003G039200, Phvul.003G055400,
Phvul.003G058300, Phvul.003G058600, Phvul.003G059200, Phvul.003G069200, Phvul.003G076800, Phvul.003G091600, Phvul.003G092400, Phvul.003G099200, Phvul.003G101200, Phvul.003G103300, Phvul.003G103400, Phvul.003G108000, Phvul.003G118100, Phvul.003G121300, Phvul.003G128600, Phvul.003G145600, Phvul.003G146900, Phvul.003G154000, Phvul.003G155500, Phvul.003G160900, Phvul.003G180800, Phvul.003G182100, Phvul.003G186500, Phvul.003G191600, Phvul.003G192000,
Phvul.003G204800, Phvul.003G213100, Phvul.003G217400, Phvul.003G228700, Phvul.003G229700, Phvul.003G236700, Phvul.003G255100, Phvul.003G270600, Phvul.003G280700, Phvul.003G282000, Phvul.003G291000, Phvul.004G004800, Phvul.004G028900, Phvul.004G034300, Phvul.004G078000, Phvul.004G091000, Phvul.004G104600, Phvul.004G111600, Phvul.004G118500, Phvul.004G122000, Phvul.004G127900, Phvul.004G128400, Phvul.004G137300, Phvul.004G154000, Phvul.004G155200,
Phvul.004G155300, Phvul.004G155400, Phvul.004G156500, Phvul.004G159300, Phvul.004G163700, Phvul.004G177400, Phvul.004G177500, Phvul.005G009400, Phvul.005G012900, Phvul.005G017600, Phvul.005G017700, Phvul.005G017900, Phvul.005G024300, Phvul.005G024400, Phvul.005G032700, Phvul.005G056500, Phvul.005G056700, Phvul.005G067700, Phvul.005G072400, Phvul.005G110300, Phvul.005G125100, Phvul.005G126100, Phvul.005G131900, Phvul.005G139400, Phvul.005G140600,
Phvul.005G142200, Phvul.005G146700, Phvul.005G148400, Phvul.005G152100, Phvul.005G159700, Phvul.005G164900, Phvul.005G171900, Phvul.005G176200, Phvul.006G009100, Phvul.006G010800, Phvul.006G011300, Phvul.006G023800, Phvul.006G025900, Phvul.006G038400, Phvul.006G039800, Phvul.006G040200, Phvul.006G053600, Phvul.006G058000, Phvul.006G063800, Phvul.006G065300, Phvul.006G074400, Phvul.006G076700, Phvul.006G078900, Phvul.006G080800, Phvul.006G089800,
Phvul.006G097700, Phvul.006G098300, Phvul.006G116400, Phvul.006G122600, Phvul.006G122700, Phvul.006G128700, Phvul.006G136600, Phvul.006G145600, Phvul.006G147400, Phvul.006G159600, Phvul.006G169500, Phvul.006G178400, Phvul.006G185900, Phvul.006G186100, Phvul.006G192500, Phvul.006G200600, Phvul.006G206700, Phvul.006G214100, Phvul.006G215900, Phvul.006G217200, Phvul.007G011800, Phvul.007G015900, Phvul.007G017400, Phvul.007G038500, Phvul.007G039800,
Phvul.007G041400, Phvul.007G043000, Phvul.007G054700, Phvul.007G063000, Phvul.007G067800, Phvul.007G098600, Phvul.007G098900, Phvul.007G099100, Phvul.007G108800, Phvul.007G111100, Phvul.007G116200, Phvul.007G131800, Phvul.007G139500, Phvul.007G139900, Phvul.007G147200, Phvul.007G150700, Phvul.007G162700, Phvul.007G168400, Phvul.007G170800, Phvul.007G178100, Phvul.007G189800, Phvul.007G189900, Phvul.007G191600, Phvul.007G194200, Phvul.007G201600,
Phvul.007G205900, Phvul.007G209400, Phvul.007G210700, Phvul.007G211200, Phvul.007G214100, Phvul.007G218400, Phvul.007G223700, Phvul.007G234000, Phvul.007G243600, Phvul.007G245100, Phvul.007G261800, Phvul.007G267300, Phvul.008G005400, Phvul.008G013300, Phvul.008G014700, Phvul.008G016200, Phvul.008G016900, Phvul.008G019700, Phvul.008G021300, Phvul.008G025200, Phvul.008G026500, Phvul.008G030200, Phvul.008G030300, Phvul.008G033200, Phvul.008G034600,
Phvul.008G044200, Phvul.008G051100, Phvul.008G055300, Phvul.008G071700, Phvul.008G073500, Phvul.008G075200, Phvul.008G088500, Phvul.008G099700, Phvul.008G101800, Phvul.008G118000, Phvul.008G119500, Phvul.008G124000, Phvul.008G136100, Phvul.008G167800, Phvul.008G178900, Phvul.008G187700, Phvul.008G197200, Phvul.008G212000, Phvul.008G219700, Phvul.008G221900, Phvul.008G228700, Phvul.008G235100, Phvul.008G235900, Phvul.008G236400, Phvul.008G239400,
Phvul.008G273700, Phvul.008G275500, Phvul.008G286700, Phvul.008G288800, Phvul.008G290100, Phvul.009G002000, Phvul.009G005800, Phvul.009G005900, Phvul.009G009600, Phvul.009G012500, Phvul.009G013500, Phvul.009G017000, Phvul.009G020800, Phvul.009G034600, Phvul.009G038000, Phvul.009G047100, Phvul.009G053800, Phvul.009G057900, Phvul.009G065000, Phvul.009G073600, Phvul.009G076000, Phvul.009G076600, Phvul.009G078500, Phvul.009G094300, Phvul.009G094400,
Phvul.009G105600, Phvul.009G113500, Phvul.009G126400, Phvul.009G135600, Phvul.009G139300, Phvul.009G141300, Phvul.009G146200, Phvul.009G157800, Phvul.009G162600, Phvul.009G166200, Phvul.009G182500, Phvul.009G184500, Phvul.009G194600, Phvul.009G197000, Phvul.009G197500, Phvul.009G199600, Phvul.009G200900, Phvul.009G205800, Phvul.009G207800, Phvul.009G210000, Phvul.009G215300, Phvul.009G226300, Phvul.009G227100, Phvul.009G227600, Phvul.009G228300,
Phvul.009G228500, Phvul.009G229600, Phvul.009G234300, Phvul.009G238700, Phvul.009G247000, Phvul.009G247100, Phvul.009G248400, Phvul.009G250700, Phvul.009G256300, Phvul.010G009600, Phvul.010G009900, Phvul.010G010800, Phvul.010G016400, Phvul.010G024000, Phvul.010G036500, Phvul.010G045400, Phvul.010G058500, Phvul.010G073100, Phvul.010G076600, Phvul.010G078500, Phvul.010G099600, Phvul.010G112100, Phvul.010G113600, Phvul.010G121800, Phvul.010G129900,
Phvul.010G140100, Phvul.010G145600, Phvul.010G148000, Phvul.010G155400, Phvul.010G155600, Phvul.010G155800, Phvul.010G156300, Phvul.010G161900, Phvul.011G005300, Phvul.011G010500, Phvul.011G011100, Phvul.011G011200, Phvul.011G011900, Phvul.011G019500, Phvul.011G022100, Phvul.011G026500, Phvul.011G030100, Phvul.011G044300, Phvul.011G050000, Phvul.011G066700, Phvul.011G076700, Phvul.011G084900, Phvul.011G085700, Phvul.011G096800, Phvul.011G097600,
Phvul.011G098500, Phvul.011G113800, Phvul.011G120400, Phvul.011G123800, Phvul.011G124900, Phvul.011G134600, Phvul.011G139600, Phvul.011G176700, Phvul.011G177800, Phvul.011G180300, Phvul.011G181900, Phvul.011G193800, Phvul.011G195600, Phvul.011G215900, Phvul.L002000, Phvul.L002600, Phvul.L006000

Regulon: Phvul.004G143400 targets
